A KEGG organism pathway
Organism: Faecalibacterium wellingii (Prokaryotes > Bacteria > Clostridia > Faecalibacterium)
Derived from the reference map by orthology, which does not show that the pathway is active here.
Only part of this genome's gene assignments is listed here.

Interactions and regulation (reference wiring, genes placed by orthology):
* Orthophosphate is linked to the complex of pstB + pstA + pstC (relation type not given).
* Molybdate is linked to modA (relation type not given).
* Maltose/Maltodextrin is linked to ugpC (relation type not given).
* Galactose oligosaccharide/Cyclomaltodextrin/Maltodextrin is linked to ugpC (relation type not given).
* L-Valine/L-Leucine/L-Isoleucine is linked to MTP37_01970 [livK] (relation type not given).
* Melibiose/Raffinose/Isomaltotriose is linked to ugpC (relation type not given).
* Mannitol/D-Sorbitol is linked to ugpC (relation type not given).
* Sucrose/Maltose/alpha,alpha-Trehalose is linked to ugpC (relation type not given).
* Oligopeptide is linked to the complex of MTP37_10305 [oppC] + MTP37_07475 [oppA] (relation type not given).
* Cellobiose is linked to ugpC (relation type not given).
* alpha-1,5-L-Arabinobiose/alpha-1,5-L-Arabinotriose/alpha-1,5-L-Arabinotetraose is linked to ugpC (relation type not given).
* Chitobiose is linked to ugpC (relation type not given).
* D-Glucose/D-Mannose is linked to ugpC (relation type not given).
* Biotin is linked to MTP37_02295 [bioY] (relation type not given).
* Biotin is linked to the complex of MTP37_01430 [ecfT] + MTP37_02295 [bioY] (relation type not given).

Genes:
* MTP37_01970: ABC transporter substrate-binding protein [K01999]
* modA (MTP37_10930): molybdate transport system substrate-binding protein [K02020]
* pstB (MTP37_00805): phosphate ABC transporter ATP-binding protein PstB [K02036; EC 7.3.2.1]
* pstC (MTP37_00795): phosphate transport system permease protein [K02037]
* pstA (MTP37_00800): phosphate transport system permease protein [K02038]
* MTP37_02295: biotin transporter BioY [K03523]
* ftsE (MTP37_03940): cell division transport system ATP-binding protein [K09812]
* ugpC (MTP37_02115): multiple sugar transport system ATP-binding protein [K10112; EC 7.5.2.-]
* MTP37_07475: peptide ABC transporter substrate-binding protein [K15580]
* MTP37_10305: ABC transporter permease [K15582]
* MTP37_01430: energy-coupling factor transporter transmembrane protein EcfT [K16785]
* MTP37_10610: ABC transporter ATP-binding protein/permease [K18888]

Name of this pathway: ABC transporters - Faecalibacterium wellingii
KEGG pathway fah02010
Class: Environmental Information Processing > Membrane transport

The ATP-binding cassette (ABC) transporters form one of the largest known protein families, and are widespread in bacteria, archaea, and eukaryotes. They couple ATP hydrolysis to active transport of a wide variety of substrates such as ions, sugars, lipids, sterols, peptides, proteins, and drugs. The structure of a prokaryotic ABC transporter usually consists of three components; typically two integral membrane proteins each having six transmembrane segments, two peripheral proteins that bind and hydrolyze ATP, and a periplasmic (or lipoprotein) substrate-binding protein. Many of the genes for the three components form operons as in fact observed in many bacterial and archaeal genomes. On the other hand, in a typical eukaryotic ABC transporter, the membrane spanning protein and the ATP-binding protein are fused, forming a multi-domain protein with the membrane-spanning domain (MSD) and the nucleotide-binding domain (NBD).
